Organism: Tepidimonas aquatica. Proteins placed by automatic annotation (unreviewed entries).

Sub-pathway: L-histidine from 5-phospho-alpha-D-ribose 1-diphosphate
Step 1 of 9: ATP phosphoribosyltransferase (EC 2.4.2.17). Genes: hisG (Taqua_02054, A0A554WFT9)
  1-(5-phospho-beta-D-ribosyl)-ATP + diphosphate = 5-phospho-alpha-D-ribose 1-diphosphate + ATP [RHEA:18473]
Step 2 of 9: phosphoribosyl-ATP diphosphatase (EC 3.6.1.31). Genes: hisE (Taqua_02062, A0A554WFV2)
  1-(5-phospho-beta-D-ribosyl)-ATP + H2O = 1-(5-phospho-beta-D-ribosyl)-5'-AMP + diphosphate + H(+) [RHEA:22828]
Step 3 of 9: phosphoribosyl-AMP cyclohydrolase (EC 3.5.4.19); phosphoribosyl-ATP diphosphatase (EC 3.6.1.31). Genes: hisI (Taqua_02061, A0A554WFT7)
  1-(5-phospho-beta-D-ribosyl)-5'-AMP + H2O = 1-(5-phospho-beta-D-ribosyl)-5-[(5-phospho-beta-D-ribosylamino)methylideneamino]imidazole-4-carboxamide [RHEA:20049]
  1-(5-phospho-beta-D-ribosyl)-ATP + H2O = 1-(5-phospho-beta-D-ribosyl)-5'-AMP + diphosphate + H(+) [RHEA:22828]
Step 4 of 9: 1-(5-phosphoribosyl)-5-[(5-phosphoribosylamino)methylideneamino]imidazole-4-carboxamide isomerase (EC 5.3.1.16). Genes: hisA (Taqua_02059, A0A554WFU2)
  1-(5-phospho-beta-D-ribosyl)-5-[(5-phospho-beta-D-ribosylamino)methylideneamino]imidazole-4-carboxamide = 5-[(5-phospho-1-deoxy-D-ribulos-1-ylimino)methylamino]-1-(5-phospho-beta-D-ribosyl)imidazole-4-carboxamide [RHEA:15469]
Step 5 of 9: imidazole glycerol-phosphate synthase (EC 4.3.2.10). Genes: hisF (Taqua_02060, A0A554WFU0)
  5-[(5-phospho-1-deoxy-D-ribulos-1-ylimino)methylamino]-1-(5-phospho-beta-D-ribosyl)imidazole-4-carboxamide + L-glutamine = D-erythro-1-(imidazol-4-yl)glycerol 3-phosphate + 5-amino-1-(5-phospho-beta-D-ribosyl)imidazole-4-carboxamide + L-glutamate + H(+) [RHEA:24793]
Step 5 of 9: imidazole glycerol-phosphate synthase (EC 4.3.2.10); glutaminase (EC 3.5.1.2). Genes: hisH (Taqua_02058, A0A554WFT5)
  5-[(5-phospho-1-deoxy-D-ribulos-1-ylimino)methylamino]-1-(5-phospho-beta-D-ribosyl)imidazole-4-carboxamide + L-glutamine = D-erythro-1-(imidazol-4-yl)glycerol 3-phosphate + 5-amino-1-(5-phospho-beta-D-ribosyl)imidazole-4-carboxamide + L-glutamate + H(+) [RHEA:24793]
  L-glutamine + H2O = L-glutamate + NH4(+) [RHEA:15889]
Step 6 of 9: imidazoleglycerol-phosphate dehydratase (EC 4.2.1.19). Genes: hisB (Taqua_02057, A0A554WFT8)
  D-erythro-1-(imidazol-4-yl)glycerol 3-phosphate = 3-(imidazol-4-yl)-2-oxopropyl phosphate + H2O [RHEA:11040]
Step 7 of 9: histidinol-phosphate transaminase (EC 2.6.1.9). Genes: hisC2_2 (Taqua_02056, A0A554WFT0)
  L-histidinol phosphate + 2-oxoglutarate = 3-(imidazol-4-yl)-2-oxopropyl phosphate + L-glutamate [RHEA:23744]
Step 9 of 9: histidinol dehydrogenase (EC 1.1.1.23). Genes: hisD (Taqua_02055, A0A554WFU5)
  L-histidinol + 2 NAD(+) + H2O = L-histidine + 2 NADH + 3 H(+) [RHEA:20641]

Not placed at a step:
Other members. Genes: hisZ (Taqua_01237, A0A554WMY1)

Pathway: L-histidine biosynthesis (amino-acid biosynthesis) in Tepidimonas aquatica.
